# Sulfur relay system - Ehrlichia sennetsu
KEGG pathway nse04122
Organism: Ehrlichia sennetsu (Prokaryotes > Bacteria > Alphaproteobacteria > Ehrlichia)
Derived from the reference map by orthology, which does not show that the pathway is active here.
Class: Genetic Information Processing > Folding, sorting and degradation

Interactions and regulation (reference wiring, genes placed by orthology):
  iscS/NSE_0304 [iscS] activates moeB.

Genes:
  iscS (NSE_0303): cysteine desulfurase [K04487; EC 2.8.1.7]
  NSE_0304: rrf2/aminotransferase, class V family protein [K04487; EC 2.8.1.7]
  trmU (NSE_0468): tRNA (5-methylaminomethyl-2-thiouridylate)-methyltransferase [K00566; EC 2.8.1.13]
  moeB (NSE_0777): molybdopterin biosynthesis protein MoeB [K21029; EC 2.7.7.80]
  thiS (NSE_0044): thiamine biosynthesis protein ThiS [K03154]
